Glutamate metabolism in Porphyromonas circumdentaria ATCC 51356
Subsystem of EMBL GEMs Porphyromonas circumdentaria ATCC 51356, a genome-scale metabolic model of Porphyromonas circumdentaria ATCC 51356. It holds 4 reactions and 2 genes.
The model file names no subsystems; reactions are grouped by the subsystem or pathway that their identifiers have in BiGG, VMH, KEGG or MetaCyc, so a group may be only a fragment of its pathway.

reaction | equation | compartment | EC | gene rule | PMID
Glutamine synthetase | ATP + L-Glutamate + Ammonium => ADP + L-Glutamine + H+ + Phosphate | cytosol | 6.3.1.2 | - | -
Glutamate dehydrogenase  NAD | L-Glutamate + H2O + NAD+ => 2-Oxoglutarate + H+ + NADH + Ammonium | cytosol | 1.4.1.4 | WP_078737099.1 | -
Glutamate dehydrogenase (NADP) | L-Glutamate + H2O + NADP+ <=> 2-Oxoglutarate + H+ + NADPH + Ammonium | cytosol | 1.4.1.4 | WP_078737099.1 | -
Glutaminase | L-Glutamine + H2O => L-Glutamate + Ammonium | periplasm | 6.3.5.5 | WP_078736639.1 | -

Genes: WP_078737099.1, WP_078736639.1